# Atm
Organism: Rattus norvegicus (translated from human by orthology)
Identifier: D4ACL8

Regulation collected from pathway and interaction resources:
- Phosphorylation at Thr1892 by A6J4J4 [PhosphoSite]
- Phosphorylation at Ser1988 by A6J4J4 [HPRD, KEA, PhosphoSite, REACH, RLIMS-P, SIGNOR, phosphoELM; PMID 12556884, 15159397, 16293623, 16858402, 16906133, 17486112, 18691976, 15302935, 15510216, 14695167, 14871926, 15489221, 15498871, 16426903, 16478990, 16945145, 17124492, 17200553, 17594478, 17998902, 18265945, 18431490, 18504301, 18515798, 19047460, 19401701, 19431188, 19583974, 19605351, 19798429, 20026654, 20499237, 20617180, 20660628, 20976220, 21078189, 21149446, 21669554, 22170748, 22653913, 22837425, 23383325, 23449221, 23532176, 23552604, 23707302, 23776597, 23807571, 23945353, 24280901, 24568192, 24763056, 24933654, 25077176, 25101238, 25101980, 25247188, 25520329, 25544750, 25967673, 26097887, 26161259, 26240375, 26275218, 26280532, 27009267, 27029031, 27089984, 27097373, 27143955, 27308313, 27524627, 27599846, 27602502, 27613518, 28182994, 28202068, 28477132, 32029507]; Atr [KEA, PhosphoSite, REACH, SIGNOR, Sparser; PMID 15510216, 17124492, 19071136, 22753029, 23054561, 24505404, 26097887]; Ppm1d [KEA, REACH, SIGNOR; PMID 15510216, 16949371]; Ppp2cb [SIGNOR; PMID 15510216]; Ppp2ca [KEA, SIGNOR; PMID 15510216]; Ppp2cal1 [KEA, SIGNOR; PMID 15510216]